Protein lipoylation via exogenous pathway in Geotrichum candidum

Class: Protein modification. Proteins placed by automatic annotation (unreviewed entries).

Other members. Genes: BN980_GECA09s00054g (A0A0J9XBG6)
